L-leucine biosynthesis in Aspergillus coremiiformis

Class: Amino-acid biosynthesis. Proteins placed by automatic annotation (unreviewed entries).

Sub-pathway: L-leucine from 3-methyl-2-oxobutanoate
Step 2 of 4: 3-isopropylmalate dehydratase (EC 4.2.1.33). Genes: BDV28DRAFT_137953 (A0A5N6Z4V1)
  (2R,3S)-3-isopropylmalate = (2S)-2-isopropylmalate [RHEA:32287]
Step 3 of 4: 3-isopropylmalate dehydrogenase (EC 1.1.1.85). Genes: BDV28DRAFT_48254 (A0A5N6ZEI6)
  (2R,3S)-3-isopropylmalate + NAD(+) = 4-methyl-2-oxopentanoate + CO2 + NADH [RHEA:32271]
